Organism: Saccharomonospora amisosensis. Proteins placed by automatic annotation (unreviewed entries).

Member: phenylacetate--CoA ligase (EC 6.2.1.30). Genes: FHU38_000555 (A0A7X5ZP86)
  2-phenylacetate + ATP + CoA = phenylacetyl-CoA + AMP + diphosphate [RHEA:20956]

Pathway: phenylacetate degradation (aromatic compound metabolism) in Saccharomonospora amisosensis.
